MapMan bin: DNA damage response > nucleotide excision repair (NER) > multi-functional TFIIh complex > core module > subunit TFB4
Species: Zea mays
Database: MapMan bin assignment (MapMan store resource 537)
Identifier: 14.6.3.2.6
Parent bin: DNA damage response > nucleotide excision repair (NER) > multi-functional TFIIh complex > core module

Genes assigned to this bin (1):
- LOC100192494 (RNA polymerase II transcription factor B subunit 4)
